Organism: Mesorhizobium japonicum MAFF 303099, genome GCF_000009625.1 (Alphaproteobacteria); 15 of 15 orthologous groups of one pathway present.

- AccA, Acetyl-CoA carboxylase alpha subunit (COG0825; EC 6.4.1.2): MAFF_RS15110 (WP_010911785.1, 316 aa)
  hydrogencarbonate + acetyl-CoA + ATP = malonyl-CoA + ADP + phosphate + H(+)
- AccB, Biotin carboxyl carrier protein (COG0511): MAFF_RS01865 (WP_010909209.1, 152 aa)
- AccC, Biotin carboxylase (COG0439; EC 6.3.4.14): MAFF_RS01860 (WP_010909208.1, 447 aa), MAFF_RS12015 (WP_044548281.1, 388 aa), MAFF_RS24435 (WP_010913652.1, 408 aa), MAFF_RS24805 (WP_010913734.1, 409 aa), MAFF_RS25715 (WP_010913935.1, 407 aa), MAFF_RS35835 (WP_010915973.1, 905 aa)
  N(6)-biotinyl-L-lysyl-[protein] + hydrogencarbonate + ATP = N(6)-carboxybiotinyl-L-lysyl-[protein] + ADP + phosphate + H(+)
- AccD, Acetyl-CoA carboxylase beta subunit (COG0777; EC 6.4.1.2): MAFF_RS20795 (WP_010912925.1, 308 aa)
  hydrogencarbonate + acetyl-CoA + ATP = malonyl-CoA + ADP + phosphate + H(+)
- FabD, Malonyl CoA-acyl carrier protein transacylase (COG0331; EC 2.3.1.39): MAFF_RS31945 (WP_010915171.1, 315 aa)
  holo-[ACP] + malonyl-CoA = malonyl-[ACP] + CoA
- FabH, 3-oxoacyl-[acyl-carrier-protein] synthase III (COG0332; EC 2.3.1.41;EC 2.3.1.180): MAFF_RS07530 (WP_032930845.1, 373 aa), MAFF_RS23860 (WP_010913543.1, 327 aa), MAFF_RS34220 (WP_010915608.1, 323 aa), MAFF_RS35230 (WP_010916034.1, 327 aa)
  a fatty acyl-[ACP] + malonyl-[ACP] + H(+) = a 3-oxoacyl-[ACP] + holo-[ACP] + CO2; malonyl-[ACP] + acetyl-CoA + H(+) = 3-oxobutanoyl-[ACP] + CO2 + CoA
- FabG, 3-oxoacyl-[acyl-carrier-protein] reductase (COG1028; EC 1.1.1.100): MAFF_RS03230 (WP_010909456.1, 248 aa), MAFF_RS04355 (WP_010909673.1, 259 aa), MAFF_RS05235 (WP_010909840.1, 276 aa), MAFF_RS05315 (WP_010909856.1, 268 aa), MAFF_RS07225 (WP_010910232.1, 288 aa), MAFF_RS07450 (WP_010910277.1, 243 aa), MAFF_RS07655 (WP_010910317.1, 279 aa), MAFF_RS07660 (WP_010910318.1, 240 aa), MAFF_RS08410 (WP_010910462.1, 234 aa), MAFF_RS08600 (WP_010910498.1, 260 aa), MAFF_RS08960 (WP_010910574.1, 258 aa), MAFF_RS09220 (WP_010910629.1, 242 aa), MAFF_RS09780 (WP_010910738.1, 242 aa), MAFF_RS10065 (WP_010910794.1, 252 aa), MAFF_RS10570 (WP_157865969.1, 276 aa), MAFF_RS10620 (WP_010910903.1, 288 aa), MAFF_RS11085 (WP_010910996.1, 262 aa), MAFF_RS11980 (WP_010911174.1, 260 aa), MAFF_RS12065 (WP_010911191.1, 253 aa), MAFF_RS12780 (WP_010911332.1, 251 aa), MAFF_RS12860 (WP_010911348.1, 248 aa), MAFF_RS13045 (WP_010911385.1, 253 aa), MAFF_RS13130 (WP_044550887.1, 256 aa), MAFF_RS13175 (WP_010911412.1, 271 aa), MAFF_RS13190 (WP_010911415.1, 258 aa), MAFF_RS13250 (WP_044550890.1, 256 aa), MAFF_RS13735 (WP_010911521.1, 250 aa), MAFF_RS14235 (WP_010911622.1, 302 aa), MAFF_RS15340 (WP_010911833.1, 262 aa), MAFF_RS15900 (WP_010911946.1, 251 aa), MAFF_RS16145 (WP_010911994.1, 241 aa), MAFF_RS16920 (WP_010912148.1, 258 aa), MAFF_RS17240 (WP_010912215.1, 256 aa), MAFF_RS17315 (WP_010912230.1, 255 aa), MAFF_RS17785 (WP_010912328.1, 251 aa), MAFF_RS19515 (WP_044548629.1, 255 aa), MAFF_RS19675 (WP_010912702.1, 243 aa), MAFF_RS20200 (WP_010912807.1, 256 aa), MAFF_RS20475 (WP_010912861.1, 264 aa), MAFF_RS21325 (WP_010913035.1, 235 aa), MAFF_RS21465 (WP_010913063.1, 249 aa), MAFF_RS21490 (WP_010913068.1, 275 aa), MAFF_RS21625 (WP_010913096.1, 244 aa), MAFF_RS21630 (WP_010913097.1, 250 aa), MAFF_RS22250 (WP_010913224.1, 257 aa), MAFF_RS22715 (WP_280111926.1, 262 aa), MAFF_RS23370 (WP_010913444.1, 700 aa), MAFF_RS23620 (WP_010913490.1, 250 aa), MAFF_RS25980 (WP_010913994.1, 374 aa), MAFF_RS26620 (WP_044549298.1, 248 aa), MAFF_RS27435 (WP_010914263.1, 253 aa), MAFF_RS27450 (WP_010914266.1, 254 aa), MAFF_RS27840 (WP_010914343.1, 248 aa), MAFF_RS28025 (WP_010914379.1, 321 aa), MAFF_RS28040 (WP_010914383.1, 261 aa), MAFF_RS28810 (WP_010914539.1, 248 aa), MAFF_RS28820 (WP_010914541.1, 248 aa), MAFF_RS28935 (WP_010914565.1, 258 aa), MAFF_RS29010 (WP_010914583.1, 257 aa), MAFF_RS29360 (WP_010914654.1, 258 aa), MAFF_RS29385 (WP_044551503.1, 261 aa), MAFF_RS29770 (WP_010914736.1, 684 aa), MAFF_RS29930 (WP_044549682.1, 254 aa), MAFF_RS30065 (WP_044549700.1, 251 aa), MAFF_RS31305 (WP_032929477.1, 240 aa), MAFF_RS31865 (WP_010915156.1, 246 aa), MAFF_RS31950 (WP_010915172.1, 245 aa), MAFF_RS32155 (WP_010915211.1, 254 aa), MAFF_RS33230 (WP_010915412.1, 257 aa), MAFF_RS34820 (WP_010915720.1, 256 aa), MAFF_RS35025 (WP_010915905.1, 258 aa), MAFF_RS35085 (WP_010915895.1, 1780 aa)
  a (3R)-hydroxyacyl-[ACP] + NADP(+) = a 3-oxoacyl-[ACP] + NADPH + H(+)
- FabA, 3-hydroxymyristoyl/3-hydroxydecanoyl-[acyl carrier protein] dehydratase (COG0764; EC 4.2.1.59): MAFF_RS03705 (WP_032930326.1, 155 aa), MAFF_RS22810 (WP_010913332.1, 171 aa)
  a (3R)-hydroxyacyl-[ACP] = a (2E)-enoyl-[ACP] + H2O
- FabI, Enoyl-[acyl-carrier-protein] reductase (COG0623; EC 1.3.1.9): MAFF_RS22800 (WP_010913330.1, 267 aa), MAFF_RS30405 (WP_010914863.1, 272 aa)
  a 2,3-saturated acyl-[ACP] + NAD(+) = a (2E)-enoyl-[ACP] + NADH + H(+)
- FabB, 3-oxoacyl-[acyl-carrier-protein] synthase (COG0304; EC 2.3.1.41): MAFF_RS05890 (WP_010909965.1, 396 aa), MAFF_RS05895 (WP_044547873.1, 423 aa), MAFF_RS10360 (WP_010910856.1, 347 aa), MAFF_RS12155 (WP_010911207.1, 433 aa), MAFF_RS20325 (WP_010912832.1, 402 aa), MAFF_RS22805 (WP_010913331.1, 406 aa), MAFF_RS31960 (WP_010915173.1, 420 aa)
  a fatty acyl-[ACP] + malonyl-[ACP] + H(+) = a 3-oxoacyl-[ACP] + holo-[ACP] + CO2
- PaaJ, Acetyl-CoA acetyltransferase (COG0183; EC 2.3.1.9): MAFF_RS16140 (WP_010911993.1, 392 aa), MAFF_RS17340 (WP_010912235.1, 401 aa), MAFF_RS23030 (WP_010913377.1, 402 aa), MAFF_RS31045 (WP_044551555.1, 388 aa)
  2 acetyl-CoA = acetoacetyl-CoA + CoA
- FadB, 3-hydroxyacyl-CoA dehydrogenase (COG1250; EC 1.1.1.35): MAFF_RS05310 (WP_010909855.1, 315 aa), MAFF_RS14755 (WP_010911713.1, 292 aa), MAFF_RS17425 (WP_010912253.1, 689 aa), MAFF_RS20660 (WP_010912899.1, 364 aa), MAFF_RS23035 (WP_010913378.1, 739 aa), MAFF_RS27785 (WP_010914332.1, 309 aa)
  a (3S)-3-hydroxyacyl-CoA + NAD(+) = a 3-oxoacyl-CoA + NADH + H(+)
- CaiD, Enoyl-CoA hydratase/carnithine racemase (COG1024; EC 4.2.1.17;EC 4.2.1.149): MAFF_RS05200 (WP_010909833.1, 258 aa), MAFF_RS08445 (WP_010910469.1, 271 aa), MAFF_RS13010 (WP_010911378.1, 258 aa), MAFF_RS17425 (WP_010912253.1, 689 aa), MAFF_RS20675 (WP_044548709.1, 260 aa), MAFF_RS22240 (WP_044548838.1, 270 aa), MAFF_RS22865 (WP_010913343.1, 257 aa), MAFF_RS23035 (WP_010913378.1, 739 aa), MAFF_RS23080 (WP_244420589.1, 254 aa), MAFF_RS24610 (WP_048894800.1, 252 aa), MAFF_RS28465 (WP_193364019.1, 266 aa), MAFF_RS30385 (WP_044551531.1, 250 aa), MAFF_RS33105 (WP_010915387.1, 291 aa), MAFF_RS34100 (WP_010915584.1, 347 aa), MAFF_RS34380 (WP_010915640.1, 273 aa), MAFF_RS38115 (WP_010913741.1, 265 aa)
  (1) a 4-saturated-(3S)-3-hydroxyacyl-CoA = a (3E)-enoyl-CoA + H2O. (2) a (3S)-3-hydroxyacyl-CoA = a (2E)-enoyl-CoA + H2O; (R)-carnitinyl-CoA = crotonobetainyl-CoA + H2O
- CaiA, Acyl-CoA dehydrogenase (COG1960; EC 1.3.99.-): MAFF_RS03885 (WP_044547669.1, 542 aa), MAFF_RS05990 (WP_010909986.1, 388 aa), MAFF_RS12360 (WP_010911248.1, 398 aa), MAFF_RS13170 (WP_032931613.1, 413 aa), MAFF_RS20665 (WP_010912900.1, 387 aa), MAFF_RS21400 (WP_010913049.1, 415 aa), MAFF_RS22235 (WP_010913221.1, 382 aa), MAFF_RS23020 (WP_010913375.1, 596 aa), MAFF_RS23025 (WP_080511916.1, 389 aa), MAFF_RS28460 (WP_010914467.1, 583 aa), MAFF_RS30380 (WP_010914858.1, 589 aa), MAFF_RS31490 (WP_010915080.1, 387 aa)
- AcpP, Acyl carrier protein (COG0236): MAFF_RS05885 (WP_010909964.1, 93 aa), MAFF_RS20320 (WP_010912831.1, 84 aa), MAFF_RS27565 (WP_010914287.1, 88 aa), MAFF_RS31955 (WP_006203723.1, 78 aa)

Pathway or system: Fatty acids biosynthesis.
